Complex: Predicted complex BMP1-CLIP1-LCN6-TLL1
Organism: Homo sapiens
Complex Portal accession: CPX-20454

Components:
- TLL1 (Tolloid-like protein 1, UniProt O43897)
- BMP1 (Bone morphogenetic protein 1, UniProt P13497)
- CLIP1 (CAP-Gly domain-containing linker protein 1, UniProt P30622)
- LCN6 (Epididymal-specific lipocalin-6, UniProt P62502)

hu.MAP: huMAP3_10247.1
Evidence: machine learning method evidence used in automatic assertion (ECO:0008004)